9646 (GEMsforTrophicLevels): Alanine, aspartate and glutamate metabolism
Organism: Ailuropoda melanoleuca
40 reactions and 39 genes.

1. HMR_3822, EC 1.5.1.12
   1-pyrroline-5-carboxylate + 2 H2O + NAD+ -> glutamate + H+ + NADH  (mitochondria)
   Genes: LOC117795561

2. HMR_3802, EC 1.4.1.3
   AKG + 2 H+ + NADH + NH3 <-> glutamate + H2O + NAD+  (mitochondria)
   Genes: GLUD1
   Evidence: PMID 11254391, 3377777

3. HMR_3804, EC 1.4.1.3
   AKG + 2 H+ + NADPH + NH3 <-> glutamate + H2O + NADP+  (mitochondria)
   Genes: GLUD1
   Evidence: PMID 11254391, 3377777

4. HMR_3827, EC 2.6.1.1
   AKG + aspartate <-> glutamate + OAA  (mitochondria)
   Genes: GOT2
   Evidence: PMID 3207426, 7499788, 7719646

5. HMR_4109, EC 2.6.1.2
   AKG + alanine <-> glutamate + pyruvate  (mitochondria)
   Genes: GPT2
   Evidence: PMID 15663181, 2088925, 454616

6. HMR_4693, EC 2.6.1.19
   4-aminobutyrate + AKG <-> glutamate + succinate semialdehyde  (mitochondria)
   Genes: ABAT

7. HMR_4287, EC 1.2.1.16
   H2O + NADP+ + succinate semialdehyde -> 2 H+ + NADPH + succinate  (mitochondria)
   Genes: LOC117798908
   Evidence: PMID 4066712, 7814412

8. HMR_4285, EC 1.2.1.24, 1.2.1.16
   H2O + NAD+ + succinate semialdehyde -> 2 H+ + NADH + succinate  (mitochondria)
   Genes: KIAA0319 or ALDH5A1
   Evidence: PMID 3190233, 656447, 7616245, 7814412

9. Formation of 4-Hydroxy-Butyrate, EC 2.3.1.9
   H+ + NADH + succinate semialdehyde -> NAD+ + 4-Hydroxy-Butyrate  (mitochondria)
   Evidence: PMID 9553943, 3126356

10. HMR_4197, EC 2.6.1.15, 2.6.1.63
   glutamine + pyruvate -> 2-oxoglutaramate + alanine  (mitochondria)
   Genes: AADAT or KYAT3
   Evidence: PMID 12850267, 1296212, 3003500, 4762917, 4797019, 4822504, 5059882

11. HMR_4115, EC 3.5.1.3
   2-oxoglutaramate + H2O -> AKG + H+ + NH3  (mitochondria)
   Genes: NIT2 or ENSAMEG00000031102
   Evidence: PMID 3003502, 319948, 4436326, 5114531, 894284

12. HMR_3865, EC 2.6.1.1, 2.6.1.7
   3-sulfinoalanine + AKG + H+ -> 3-sulfinylpyruvic acid + glutamate  (mitochondria)
   Genes: GOT2

13. HMR_6780, EC 2.6.1.5, 2.6.1.57, 2.6.1.1
   AKG + tyrosine -> 4-hydroxyphenylpyruvate + glutamate  (mitochondria)
   Genes: TAT or GOT2

14. HMR_3870, EC 1.8.1.7
   GSSG + H+ + NADPH -> 2 GSH + NADP+  (mitochondria)
   Genes: GSR
   Evidence: PMID 10708558, 10781871, 1154381, 12821209, 237922, 3003504, 31912, 4380255, 6170346, 8981046, 9621574

15. HMR_3873, EC 6.3.4.16
   2 ATP + CO2 + H2O + NH3 -> 2 ADP + carbamoyl-phosphate + 2 H+ + Pi  (mitochondria)
   Genes: CPS1
   Evidence: PMID 15897806, 175068, 2893372, 3886433, 4347313, 7248316

16. HMR_8654, EC 6.3.4.16
   2 ATP + HCO3- + NH3 -> 2 ADP + carbamoyl-phosphate + H+ + Pi  (mitochondria)
   Genes: CPS1

17. HMR_3892, EC 3.5.1.2, 3.5.1.38
   glutamine + H2O -> glutamate + H+ + NH3  (mitochondria)
   Genes: GLS
   Evidence: PMID 11015561, 11130979, 17267261, 6704422

18. HMR_4118, EC 1.8.1.7
   GSSG + H+ + NADPH -> 2 GSH + NADP+  (cytosol)
   Genes: GSR
   Evidence: PMID 10708558, 10781871, 1154381, 12821209, 237922, 3003504, 31912, 4380255, 6170346, 8981046, 9621574

19. HMR_6972, EC 2.3.2.4
   5-oxoproline + GSH <-> gamma-glutamylglutathione  (cytosol)
   Genes: GGCT or GGACT
   Evidence: PMID 2570694, 6150932

20. HMR_6968, EC 2.3.1.1
   CoA + H+ + N-acetyl-L-asparagine <-> acetyl-CoA + asparagine  (mitochondria)
   Genes: NAGS
   Evidence: PMID 12594532, 12459178

21. HMR_8626
   acetyl-CoA + aspartate -> CoA + H+ + N-acetyl-L-aspartate  (mitochondria)
   Genes: NICOL1

22. HMR_3862, EC 3.4.19.5
   asparagine + H2O -> aspartate + H+ + NH3  (mitochondria)
   Genes: ASRGL1 or LOC100481168

23. HMR_6969, EC 3.5.1.15
   H2O + N-acetyl-L-asparagine <-> acetate + asparagine  (cytosol)
   Genes: ASPA
   Evidence: PMID 10837925, 8252036

24. HMR_4172, EC 3.5.1.1, 3.5.1.38
   asparagine + H2O -> aspartate + H+ + NH3  (cytosol)
   Genes: ASRGL1 or LOC100481168
   Evidence: PMID 4311065, 4894450

25. HMR_3811, EC 6.3.4.5
   aspartate + ATP + citrulline -> AMP + argininosuccinate + H+ + PPi  (cytosol)
   Genes: ASS1
   Evidence: PMID 12055339, 518841, 6194510, 650761, 652976, 7776957

26. HMR_3813, EC 4.3.2.1
   arginine + fumarate <-> argininosuccinate  (cytosol)
   Genes: CRCP or ASL
   Evidence: PMID 11092456, 12055339

27. HMR_3829, EC 2.6.1.1
   AKG + aspartate <-> glutamate + OAA  (cytosol)
   Genes: GOT1 or ENSAMEG00000025090
   Evidence: PMID 3207426, 7499788, 7719646

28. HMR_3890, EC 6.3.1.2
   ATP + glutamate + NH3 -> ADP + glutamine + Pi  (cytosol)
   Genes: LGSN or GLUL
   Evidence: PMID 11080211, 1356223, 14583610, 16213501, 7595668, 8838581, 9053810

29. HMR_9802, EC 3.5.1.2, 3.5.1.38
   glutamine + H2O -> glutamate + H+ + NH3  (cytosol)
   Genes: GLS2
   Evidence: PMID 11015561, 11130979, 17267261, 6704422

30. HMR_3899, EC 2.6.1.2
   AKG + alanine <-> glutamate + pyruvate  (cytosol)
   Genes: GPT
   Evidence: PMID 15663181, 2088925, 454616

31. HMR_4690, EC 4.1.1.15
   glutamate + H+ -> 4-aminobutyrate + CO2  (cytosol)
   Genes: GAD2 or GAD1

32. HMR_6970, EC 2.6.1.2
   (S)-2-aminobutanoate + AKG <-> 2-oxobutyrate + glutamate  (cytosol)
   Genes: GPT
   Evidence: PMID 6820415

33. HMR_4196, EC 2.6.1.15, 2.6.1.63
   glutamine + pyruvate -> 2-oxoglutaramate + alanine  (cytosol)
   Genes: KYAT1
   Evidence: PMID 12850267, 1296212, 3003500, 4762917, 4797019, 4822504, 5059882

34. HMR_4114, EC 3.5.1.3
   2-oxoglutaramate + H2O -> AKG + H+ + NH3  (cytosol)
   Genes: NIT2 or ENSAMEG00000031102
   Evidence: PMID 3003502, 319948, 4436326, 5114531, 894284

35. HMR_7642
   D-alanine <-> alanine  (cytosol)
   Genes: PLPBP

36. HMR_3903, EC 6.3.5.4
   aspartate + ATP + glutamine + H2O -> AMP + asparagine + glutamate + H+ + PPi  (cytosol)
   Genes: ASNS
   Evidence: PMID 4216348

37. HMR_3831, EC 4.3.1.1
   aspartate -> fumarate + H+ + NH3  (cytosol)
   Genes: FH

38. HMR_6971, EC 2.3.2.4
   (S)-2-aminobutanoate + 5-oxoproline <-> gamma-L-glutamyl-L-alpha-aminobutyrate  (cytosol)
   Genes: GGCT or GGACT
   Evidence: PMID 2570694, 6150932

39. HMR_7641, EC 1.4.3.1
   D-aspartate + H2O + O2 -> H+ + H2O2 + NH3 + OAA  (peroxisome)
   Genes: DDO

40. HMR_8628, EC 3.5.1.15
   H2O + N-acetyl-L-aspartate -> acetate + aspartate  (cytosol)
   Genes: ASPA

Genes: GLUD1, ASS1, CRCP, ASL, LOC117795561, GOT2, GOT1, ENSAMEG00000025090, FH, ASRGL1, LOC100481168, GSR, CPS1, LGSN, GLUL, GLS, GLS2, GPT, ASNS, GPT2, NIT2, ENSAMEG00000031102, KYAT1, AADAT, KYAT3, LOC117798908, GAD2, GAD1, ABAT, TAT, NAGS, ASPA, GGCT, GGACT, DDO, PLPBP, NICOL1, KIAA0319, ALDH5A1